Organism: Acidovorax carolinensis. Proteins placed by automatic annotation (unreviewed entries).

Member: thymidylate synthase (EC 2.1.1.45). Genes: thyA (CBP34_13030, A0A240U4R6), thyA (CBP36_13140, A0A240UDS7)
  dUMP + (6R)-5,10-methylene-5,6,7,8-tetrahydrofolate = 7,8-dihydrofolate + dTMP [RHEA:12104]

Pathway: dTTP biosynthesis (pyrimidine metabolism) in Acidovorax carolinensis.
